A KEGG organism pathway
Organism: Litorimonas sp. RW-G-Af-16 (Prokaryotes > Bacteria > Alphaproteobacteria > Litorimonas)
The steps and any description are KEGG's general ones. This genome's genes are matched to them by orthology.
Only part of this genome's gene assignments is listed here.

[Reactions]
- Deamino-NAD+ => Nicotinate D-ribonucleotide. Deamino-NAD+ + H2O <=> AMP + Nicotinate D-ribonucleotide (R03004, EC 3.6.1.9). Catalysed by nucleoside triphosphate diphosphatase: mazG (ACJ3XI_04255).
- NAD+ => Nicotinamide D-ribonucleotide. NAD+ + H2O <=> AMP + Nicotinamide D-ribonucleotide (R00103, EC 3.6.1.9). Catalysed by nucleoside triphosphate diphosphatase: mazG.

This pathway is Nicotinate and nicotinamide metabolism - Litorimonas sp. RW-G-Af-16.
KEGG pathway lij00760
Class: Metabolism > Metabolism of cofactors and vitamins
